Peptidoglycan biosynthesis - Billgrantia antri
KEGG pathway hsv00550
Organism: Billgrantia antri (Prokaryotes > Bacteria > other Gammaproteobacteria > Billgrantia)
Projected from a reference pathway through KEGG orthologs, so not all of it need apply to this organism.
Class: Metabolism > Glycan biosynthesis and metabolism

[Reactions]
* UDP-N-acetyl-alpha-D-glucosamine => UDP-N-acetyl-3-(1-carboxyvinyl)-D-glucosamine. Phosphoenolpyruvate + UDP-N-acetyl-alpha-D-glucosamine <=> UDP-N-acetyl-3-(1-carboxyvinyl)-D-glucosamine + Orthophosphate (R00660, EC 2.5.1.7). Catalysed by UDP-N-acetylglucosamine 1-carboxyvinyltransferase: murA (HNO53_13825).
* UDP-N-acetyl-3-(1-carboxyvinyl)-D-glucosamine => UDP-N-acetylmuramate. UDP-N-acetylmuramate + NAD+ <=> UDP-N-acetyl-3-(1-carboxyvinyl)-D-glucosamine + NADH + H+ (R03191, EC 1.3.1.98). Catalysed by UDP-N-acetylmuramate dehydrogenase: murB (HNO53_08225).
* UDP-N-acetylmuramate => UDP-N-acetylmuramoyl-L-alanine. ATP + UDP-N-acetylmuramate + L-Alanine <=> ADP + Orthophosphate + UDP-N-acetylmuramoyl-L-alanine (R03193, EC 6.3.2.8). Catalysed by UDP-N-acetylmuramate--alanine ligase: murC (HNO53_13680).
* UDP-N-acetylmuramoyl-L-alanine => UDP-N-acetylmuramoyl-L-alanyl-D-glutamate. ATP + UDP-N-acetylmuramoyl-L-alanine + D-Glutamate <=> ADP + Orthophosphate + UDP-N-acetylmuramoyl-L-alanyl-D-glutamate (R02783, EC 6.3.2.9). Catalysed by UDP-N-acetylmuramoylalanine--D-glutamate ligase: HNO53_13695.
* UDP-N-acetylmuramoyl-L-alanyl-gamma-D-glutamyl-L-lysine + D-Alanyl-D-alanine => UDPMurNAc(oyl-L-Ala-D-gamma-Glu-L-Lys-D-Ala-D-Ala). ATP + UDP-N-acetylmuramoyl-L-alanyl-gamma-D-glutamyl-L-lysine + D-Alanyl-D-alanine <=> ADP + Orthophosphate + UDPMurNAc(oyl-L-Ala-D-gamma-Glu-L-Lys-D-Ala-D-Ala) (R04573, EC 6.3.2.10). Catalysed by UDP-N-acetylmuramoyl-tripeptide--D-alanyl-D-alanine ligase: murF (HNO53_13705).
* UDPMurNAc(oyl-L-Ala-D-gamma-Glu-L-Lys-D-Ala-D-Ala) + di-trans,poly-cis-Undecaprenyl phosphate => MurAc(oyl-L-Ala-D-gamma-Glu-L-Lys-D-Ala-D-Ala)-diphospho-undecaprenol. UDPMurNAc(oyl-L-Ala-D-gamma-Glu-L-Lys-D-Ala-D-Ala) + di-trans,poly-cis-Undecaprenyl phosphate <=> UMP + MurAc(oyl-L-Ala-D-gamma-Glu-L-Lys-D-Ala-D-Ala)-diphospho-undecaprenol (R05629, EC 2.7.8.13). Catalysed by phospho-N-acetylmuramoyl-pentapeptide-transferase: HNO53_13700.
* MurAc(oyl-L-Ala-D-gamma-Glu-L-Lys-D-Ala-D-Ala)-diphospho-undecaprenol => Undecaprenyl-diphospho-N-acetylmuramoyl-(N-acetylglucosamine)-L-alanyl-gamma-D-glutamyl-L-lysyl-D-alanyl-D-alanine. MurAc(oyl-L-Ala-D-gamma-Glu-L-Lys-D-Ala-D-Ala)-diphospho-undecaprenol + UDP-N-acetyl-alpha-D-glucosamine <=> Undecaprenyl-diphospho-N-acetylmuramoyl-(N-acetylglucosamine)-L-alanyl-gamma-D-glutamyl-L-lysyl-D-alanyl-D-alanine + UDP (R05662, EC 2.4.1.227). Catalysed by UDP-N-acetylglucosamine--N-acetylmuramyl-(pentapeptide) pyrophosphoryl-undecaprenol N-acetylglucosamine transferase: murG (HNO53_13685).
* UDP-N-acetylmuramoyl-L-alanyl-D-glutamate => UDP-N-acetylmuramoyl-L-alanyl-gamma-D-glutamyl-meso-2,6-diaminopimelate. ATP + UDP-N-acetylmuramoyl-L-alanyl-D-glutamate + meso-2,6-Diaminoheptanedioate <=> ADP + Orthophosphate + UDP-N-acetylmuramoyl-L-alanyl-gamma-D-glutamyl-meso-2,6-diaminopimelate (R02788, EC 6.3.2.13). Catalysed by UDP-N-acetylmuramoyl-L-alanyl-D-glutamate--2,6-diaminopimelate ligase: HNO53_13710.
* UDP-N-acetylmuramoyl-L-alanyl-gamma-D-glutamyl-meso-2,6-diaminopimelate + D-Alanyl-D-alanine => UDP-N-acetylmuramoyl-L-alanyl-D-glutamyl-6-carboxy-L-lysyl-D-alanyl-D-alanine. ATP + UDP-N-acetylmuramoyl-L-alanyl-gamma-D-glutamyl-meso-2,6-diaminopimelate + D-Alanyl-D-alanine <=> ADP + Orthophosphate + UDP-N-acetylmuramoyl-L-alanyl-D-glutamyl-6-carboxy-L-lysyl-D-alanyl-D-alanine (R04617, EC 6.3.2.10). Catalysed by UDP-N-acetylmuramoyl-tripeptide--D-alanyl-D-alanine ligase: murF.
* UDP-N-acetylmuramoyl-L-alanyl-D-glutamyl-6-carboxy-L-lysyl-D-alanyl-D-alanine + di-trans,poly-cis-Undecaprenyl phosphate => Undecaprenyl-diphospho-N-acetylmuramoyl-L-alanyl-D-glutamyl-meso-2,6-diaminopimeloyl-D-alanyl-D-alanine. UDP-N-acetylmuramoyl-L-alanyl-D-glutamyl-6-carboxy-L-lysyl-D-alanyl-D-alanine + di-trans,poly-cis-Undecaprenyl phosphate <=> UMP + Undecaprenyl-diphospho-N-acetylmuramoyl-L-alanyl-D-glutamyl-meso-2,6-diaminopimeloyl-D-alanyl-D-alanine (R05630, EC 2.7.8.13). Catalysed by phospho-N-acetylmuramoyl-pentapeptide-transferase: HNO53_13700.
* Undecaprenyl-diphospho-N-acetylmuramoyl-L-alanyl-D-glutamyl-meso-2,6-diaminopimeloyl-D-alanyl-D-alanine => Undecaprenyl-diphospho-N-acetylmuramoyl-(N-acetylglucosamine)-L-alanyl-D-glutamyl-meso-2,6-diaminopimeloyl-D-alanyl-D-alanine. Undecaprenyl-diphospho-N-acetylmuramoyl-L-alanyl-D-glutamyl-meso-2,6-diaminopimeloyl-D-alanyl-D-alanine + UDP-N-acetyl-alpha-D-glucosamine <=> Undecaprenyl-diphospho-N-acetylmuramoyl-(N-acetylglucosamine)-L-alanyl-D-glutamyl-meso-2,6-diaminopimeloyl-D-alanyl-D-alanine + UDP (R05032, EC 2.4.1.227). Catalysed by UDP-N-acetylglucosamine--N-acetylmuramyl-(pentapeptide) pyrophosphoryl-undecaprenol N-acetylglucosamine transferase: murG.
* UDP-N-acetyl-3-(1-carboxyvinyl)-D-glucosamine => UDP-N-acetylmuramate. UDP-N-acetylmuramate + NADP+ <=> UDP-N-acetyl-3-(1-carboxyvinyl)-D-glucosamine + NADPH + H+ (R03192, EC 1.3.1.98). Catalysed by UDP-N-acetylmuramate dehydrogenase: murB.
* D-Alanine <=> D-Alanyl-D-alanine. ATP + 2 D-Alanine <=> ADP + Orthophosphate + D-Alanyl-D-alanine (R01150, EC 6.3.2.4). Catalysed by D-alanine-D-alanine ligase: HNO53_13675.
* trans,trans-Farnesyl diphosphate => di-trans,poly-cis-Undecaprenyl diphosphate. trans,trans-Farnesyl diphosphate + 8 Isopentenyl diphosphate <=> di-trans,poly-cis-Undecaprenyl diphosphate + 8 Diphosphate (R06447, EC 2.5.1.31). Catalysed by undecaprenyl diphosphate synthase: uppS (HNO53_02415).
* di-trans,poly-cis-Undecaprenyl diphosphate => di-trans,poly-cis-Undecaprenyl phosphate. di-trans,poly-cis-Undecaprenyl diphosphate + H2O <=> di-trans,poly-cis-Undecaprenyl phosphate + Orthophosphate (R05627, EC 3.6.1.27). Catalysed by undecaprenyl-diphosphatase: HNO53_21255; undecaprenyl-diphosphatase: HNO53_18135.

[Other genes on the map]
* mtgA (HNO53_04950): monofunctional biosynthetic peptidoglycan transglycosylase [K03814; EC 2.4.99.28]
* HNO53_02625: penicillin-binding protein 1A [K05366; EC 2.4.99.28, 3.4.16.4]
* ftsW (HNO53_13690): putative lipid II flippase FtsW [K03588; EC 2.4.99.28]
* rodA (HNO53_13475): rod shape-determining protein RodA [K05837; EC 2.4.99.28]
* mrdA (HNO53_13480): penicillin-binding protein 2 [K05515; EC 3.4.16.4]
* HNO53_13715: penicillin-binding protein 2 [K03587; EC 3.4.16.4]
* HNO53_01355: D-alanyl-D-alanine carboxypeptidase [K07258; EC 3.4.16.4]
* HNO53_13460: D-alanyl-D-alanine carboxypeptidase [K07258; EC 3.4.16.4]
* dacB (HNO53_19490): D-alanyl-D-alanine carboxypeptidase/D-alanyl-D-alanine-endopeptidase [K07259; EC 3.4.16.4, 3.4.21.-]
